DNA replication in Anaplasma ovis str. Haibei

Class: Genetic information processing. Proteins placed by automatic annotation (unreviewed entries).

Member: ribonucleoside-diphosphate reductase (EC 1.17.4.1). Genes: AOV_01630 (A0A2Z2L993), AOV_03095 (A0A2Z2LH15)
  a 2'-deoxyribonucleoside 5'-diphosphate + [thioredoxin]-disulfide + H2O = a ribonucleoside 5'-diphosphate + [thioredoxin]-dithiol [RHEA:23252]
